Organism: Chara braunii
Source: MapMan bin assignment (PLAZA 5.0)

Genes assigned to this bin (1):
- CBR_g4587

MapMan bin: Protein modification > phosphorylation > protein aspartate phosphatase superfamily > FCP phosphatase families > subcluster E phosphatase
Identifier: 18.4.26.1.3
Parent bin: Protein modification > phosphorylation > protein aspartate phosphatase superfamily > FCP phosphatase families
